Pathway: Acarbose and validamycin biosynthesis - Cruoricaptor ignavus
KEGG pathway civ00525
Organism: Cruoricaptor ignavus (Prokaryotes > Bacteria > Bacteroidota > Cruoricaptor)
Derived from the reference map by orthology, which does not show that the pathway is active here.
Only part of this genome's gene assignments is listed here.
Class: Metabolism > Biosynthesis of other secondary metabolites

Reactions
  D-Glucose 1-phosphate => dTDP-glucose. dTTP + D-Glucose 1-phosphate <=> Diphosphate + dTDP-glucose (R02328, EC 2.7.7.24). Catalysed by glucose-1-phosphate thymidylyltransferase: IMZ16_03460, rfbA (IMZ16_09170).
  dTDP-glucose => dTDP-4-oxo-6-deoxy-D-glucose. dTDP-glucose <=> dTDP-4-oxo-6-deoxy-D-glucose + H2O (R06513, EC 4.2.1.46). Catalysed by dTDP-glucose 4,6-dehydratase: rfbB (IMZ16_09160).
